# Novobiocin biosynthesis - Methanocella conradii
KEGG pathway mez00401
Organism: Methanocella conradii (Prokaryotes > Archaea > Methanobacteriota > Methanocella)
The steps and any description are KEGG's general ones. This genome's genes are matched to them by orthology.
Class: Metabolism > Biosynthesis of other secondary metabolites

[Reactions]
* L-Tyrosine <=> 3-(4-Hydroxyphenyl)pyruvate. L-Tyrosine + 2-Oxoglutarate <=> 3-(4-Hydroxyphenyl)pyruvate + L-Glutamate (R00734, EC 2.6.1.1, 2.6.1.9). Catalysed by aspartate aminotransferase: Mtc_1359, Mtc_1379; histidinol-phosphate aminotransferase: hisC (Mtc_1870).
* Prephenate => 3-(4-Hydroxyphenyl)pyruvate. Prephenate + NAD+ <=> 3-(4-Hydroxyphenyl)pyruvate + CO2 + NADH + H+ (R01728, EC 1.3.1.12). Catalysed by prephenate dehydrogenase: tyrA (Mtc_0332).
